Organism: Aureobasidium pullulans EXF-150. Proteins placed by automatic annotation (unreviewed entries).

Member: glutamate synthase (NADH) (EC 1.4.1.14). Genes: M438DRAFT_333970 (A0A074XKL2)
  2 L-glutamate + NAD(+) = L-glutamine + 2-oxoglutarate + NADH + H(+) [RHEA:13753]

Pathway: nitrogen metabolism (energy metabolism) in Aureobasidium pullulans EXF-150.
